Protein biosynthesis > ribosome biogenesis > small ribosomal subunit (SSU) > SSU processome > pre-40S ribosomal subunit nuclear assembly > assembly factor (UTP7)
Sorghum bicolor, MapMan bin assignment (PLAZA 5.0)

Identifier: 17.1.3.2.1.10
Parent bin: Protein biosynthesis > ribosome biogenesis > small ribosomal subunit (SSU) > SSU processome > pre-40S ribosomal subunit nuclear assembly

Genes assigned to this bin (2):
- LOC8066379 (probable U3 small nucleolar RNA-associated protein 7)
- LOC8059589 (probable U3 small nucleolar RNA-associated protein 7)
